S-adenosylmethioninamine biosynthesis in Carpinus fangiana

Class: Amine and polyamine biosynthesis. Proteins placed by automatic annotation (unreviewed entries).

Sub-pathway: S-adenosylmethioninamine from S-adenosyl-L-methionine
Step 1 of 1: adenosylmethionine decarboxylase (EC 4.1.1.50). Genes: FH972_024475 (A0A5N6KYI0), FH972_007993 (A0A5N6QX94), FH972_015543 (A0A5N6RD20), FH972_020767 (A0A5N6RXB9), FH972_010146 (A0A660KQI4)
  S-adenosyl-L-methionine + H(+) = S-adenosyl 3-(methylsulfanyl)propylamine + CO2 [RHEA:15981]

Not placed at a step:
Other members. Genes: FH972_003653 (A0A5N6QIN2), FH972_019295 (A0A5N6RU24), FH972_010147 (A0A660KUC0)
